One subsystem of 2697503.3 (emmamglass/ProbioticsAndWomensHealth), a genome-scale metabolic model of Virgibacillus doumboii: 29 reactions and 55 genes.
The model file names no subsystems; reactions are grouped by the subsystem or pathway that their identifiers have in BiGG, VMH, KEGG or MetaCyc, so a group may be only a fragment of its pathway.
Gene identifiers with a prefix, such as vir:X953_09880, appear to be sequence matches in KEGG and can belong to other species.

- ALPHA-D-GLUCOSE + ATP <-> 6-O-phosphonato-alpha-D-glucopyranose + ADP + H+ in the cytosol. ATP:alpha-D-glucose 6-phosphotransferase (EC 2.7.1.1, 2.7.1.2), encoded by vir:X953_09880 or myl:C3E77_01360 or rgu:A4W93_04245 or bce:BC0441 or brh:RBRH_01407 or bgd:bgla_1g08700.
- 6-O-phosphonato-alpha-D-glucopyranose <-> 6-O-phosphonato-beta-D-fructofuranose in the cytosol. RXN-6182 (EC 5.3.1.9), encoded by ocn:CUC15_13310 or eri:EEI45_01100.
- ATP + 6-O-phosphonato-beta-D-fructofuranose <-> ADP + H+ + 1,6-di-O-phosphonato-beta-D-fructofuranose in the cytosol. 6-phosphofructokinase (EC 2.7.1.11), encoded by aqt:FN924_11985 or lao:AOX59_17145.
- 1,6-di-O-phosphonato-beta-D-fructofuranose <-> Glycerone-phosphate + Glyceraldehyde3-phosphate in the cytosol. 1,6-Diphosphofructose aldolase (EC 4.1.2.13), encoded by lao:AOX59_17205.
- Glyceraldehyde3-phosphate <-> Glycerone-phosphate in the cytosol. Triosephosphate Isomerase (EC 5.3.1.1), encoded by lao:AOX59_18610.
- NAD + Phosphate + Glyceraldehyde3-phosphate <-> NADH + H+ + 1,3-Bisphospho-D-glycerate in the cytosol. 3-phosphoglyceraldehyde dehydrogenase (EC 1.2.1.12, 1.2.1.59), encoded by vhl:BME96_07660 or vhl:BME96_13175.
- ATP + 3-Phosphoglycerate <-> ADP + 1,3-Bisphospho-D-glycerate in the cytosol. 3-PGK (EC 2.7.2.3), encoded by dsd:GD606_04755 or vir:X953_13805.
- H2O + 1,6-di-O-phosphonato-beta-D-fructofuranose <-> Phosphate + 6-O-phosphonato-beta-D-fructofuranose in the cytosol. D-fructose 1,6-diphosphatase (EC 3.1.3.11), encoded by hmn:HM131_04035.
- Ethanol + NAD <-> Acetaldehyde + NADH + H+ in the cytosol. ALCOHOL-DEHYDROG-RXN (EC 1.1.1.1, 1.1.1.71), encoded by btk:BT9727_0165 or efa:EF0111 or btt:HD73_3744 or pasa:BAOM_3704 or jar:G7057_00280 or bxe:Bxe_B2518.
- H2O + NADP + Acetaldehyde <-> NADPH + Acetate + 2 H+ in the cytosol. Aldehyde Dehydrogenase, Putative / Antiquitin, Putative (EC 1.2.1.3, 1.2.1.4, 1.2.1.5), encoded by lao:AOX59_18155.
- ATP + CoA + Acetate -> PPi + AMP + Acetyl-CoA + H+ in the cytosol. Acetyl-Coa Synthetase (EC 6.2.1.1), encoded by lao:AOX59_14300 or beo:BEH_13060 or lao:AOX59_13615 or vil:CFK37_02065.
- CoA + Pyruvate + 2 Oxidizedferredoxin <-> Acetyl-CoA + 2 Reducedferredoxin + CO2 + H+ in the cytosol. pyruvate synthase (EC 1.2.7.-, 1.2.7.1), encoded by pyw:PYWP30_00688.
- Dihydrolipoamide + Acetyl-CoA <-> S-Acetyldihydrolipoamide + CoA in the cytosol. DIHYDLIPACETRANS-RXN (EC 2.3.1.12), encoded by lao:AOX59_01225 or dgi:Desgi_4178.
- Lipoamide + 2-Hydroxyethyl-ThPP <-> TPP + S-Acetyldihydrolipoamide in the cytosol. 2-(alpha-Hydroxyethyl)thiamine diphosphate:lipoamide (EC 1.2.4.1), encoded by vhl:BME96_11480 or vhl:BME96_11475.
- Pyruvate + TPP + H+ -> CO2 + 2-Hydroxyethyl-ThPP in the cytosol. pyruvate dehydrogenase E1 component alpha subunit (EC 1.2.4.1, 2.2.1.6, 4.1.1.1), encoded by vne:CFK40_13885 or vhl:BME96_11480 or vhl:BME96_11475 or vim:GWK91_01645 or vne:CFK40_18815 or pof:GS400_03545 or pof:GS400_17535.
- H2O + NAD + Acetaldehyde <-> NADH + Acetate + 2 H+ in the cytosol. Aldehyde Dehydrogenase, Putative (Aldh) (EC 1.2.1.3, 1.2.1.5), encoded by lao:AOX59_05005 or sld:T261_0279.
- D-Glucose <-> beta-D-Glucose in the cytosol. Aldose 1-epimerase (EC 5.1.3.3), encoded by vil:CFK37_08415.
- beta-D-Glucose + ATP <-> beta-D-Glucose 6-phosphate + ADP + H+ in the cytosol. Glucokinase (EC 2.7.1.1, 2.7.1.2), encoded by vir:X953_09880 or myl:C3E77_01360 or rgu:A4W93_04245 or bce:BC0441 or brh:RBRH_01407 or bgd:bgla_1g08700.
- D-glucose-6-phosphate <-> beta-D-Glucose 6-phosphate in the cytosol. Glucose-6-Phosphate Isomerase (EC 5.1.3.15, 5.3.1.9), encoded by ocn:CUC15_13310 or eri:EEI45_01100.
- beta-D-Glucose 6-phosphate <-> D-fructose-6-phosphate in the cytosol. Glucose-6-Phosphate Isomerase (EC 5.3.1.9), encoded by ocn:CUC15_13310 or eri:EEI45_01100.
- Salicin-6P + H2O <-> Saligenin + beta-D-Glucose 6-phosphate in the cytosol. Salicin 6-phosphate glucohydrolase (EC 3.2.1.86), encoded by ntr:B0W44_03730.
- Arbutin-6P + H2O <-> Quinol + beta-D-Glucose 6-phosphate in the cytosol. Arbutin 6-phosphate glucohydrolase (EC 3.2.1.86), encoded by ntr:B0W44_03730.
- 3-Phosphoglycerate <-> 2-Phospho-D-glycerate in the cytosol. 2-Phospho-D-glycerate 2,3-phosphomutase (EC 5.4.2.1, 5.4.2.11, 5.4.2.12), encoded by bko:CKF48_23365 or lao:AOX59_18615 or lao:AOX59_12175 or ntr:B0W44_12465 or vne:CFK40_11370.
- 2-Phospho-D-glycerate <-> Phosphoenolpyruvate + H2O in the cytosol. 14-3-2-protein (EC 4.2.1.11), encoded by vil:CFK37_11695.
- ADP + Phosphoenolpyruvate + H+ <-> ATP + Pyruvate in the cytosol. ATP:pyruvate 2-O-phosphotransferase (EC 2.7.1.40), encoded by vir:X953_08710.
- ATP + Oxaloacetate <-> ADP + CO2 + Phosphoenolpyruvate in the cytosol. ATP:oxaloacetate carboxy-lyase (transphosphorylating) (EC 4.1.1.49), encoded by vir:X953_13220.
- Dihydrolipoamide-E + NAD <-> Enzyme N6-(lipoyl)lysine + NADH + H+ in the cytosol. Enzyme N6-(Dihydrolipoyl)Lysine:Nad+ Oxidoreductase; Dihydrolipoyl Dehydrogenase (EC 1.8.1.4), encoded by vne:CFK40_10010 or vil:CFK37_16440.
- Pyrroloquinoline-quinone + Ethanol -> Acetaldehyde + PQQH2 in the cytosol. Ethanol:Cytochrome C Oxidoreductase (EC 1.1.2.8), encoded by thw:BMG03_05640.
- Glucose-1-phosphate <-> D-glucose-6-phosphate in the cytosol. Phosphoglucomutase (EC 5.4.2.2, 5.4.2.5), encoded by vne:CFK40_02775 or salx:SALLE_v1c03860.

Subsystem: Glycolysis / Gluconeogenesis